Protein modification > lipidation > Cys-linked prenylation > type-I protein prenyltransferase heterodimer > subunit alpha
Ceratophyllum demersum, MapMan bin assignment (PLAZA 5.0)

Identifier: 18.3.2.1.1
Parent bin: Protein modification > lipidation > Cys-linked prenylation > type-I protein prenyltransferase heterodimer

Genes assigned to this bin (1):
- CDE08G0443
